Organism: Collinsella stercoris DSM 13279. Proteins placed by automatic annotation (unreviewed entries).

Member: glycerol-3-phosphate dehydrogenase [NAD(P)(+)] (EC 1.1.1.94); glycerol-3-phosphate dehydrogenase (NAD(+)) (EC 1.1.1.8). Genes: gpsA (COLSTE_01582, B6GBW7)
  sn-glycerol 3-phosphate + NAD(+) = dihydroxyacetone phosphate + NADH + H(+) [RHEA:11092]
  sn-glycerol 3-phosphate + NADP(+) = dihydroxyacetone phosphate + NADPH + H(+) [RHEA:11096]

Pathway: glycerophospholipid metabolism (membrane lipid metabolism) in Collinsella stercoris DSM 13279.
